Selenoamino acid metabolism in Bacillus timonensis 10403023
Subsystem of AGORA2 Bacillus timonensis 10403023, a genome-scale metabolic model of Bacillus timonensis 10403023, version 2.01. It holds 3 reactions and 4 genes.

1. Se-Adenosylselenohomocysteine Hydrolase (SEAHCYSHYD), EC 3.3.1.1
   H2O + Se-Adenosylselenohomocysteine → Adenosine + Selenohomocysteine  (cytosol)
   Genes: g.23344.CDS.2872
   MetaNetX MNXR4794

2. Selanocystathionine Beta-Synthase (SELCYSTS), EC 4.2.1.22
   Selenohomocysteine + L-serine → H2O + Selenocystathionine  (cytosol)
   Genes: g.23344.CDS.3579
   MetaNetX MNXR4803

3. Selenophosphate Synthase (SELNPS), EC 2.7.9.3
   ATP + H2O + Selenide → AMP + phosphate + Selenophosphate  (cytosol)
   Genes: g.23344.CDS.236 or g.23344.CDS.372
   MetaNetX MNXR84186